Pyridoxine 5'-phosphate biosynthesis in Legionella santicrucis

Class: Cofactor biosynthesis. Proteins placed by automatic annotation (unreviewed entries).

Sub-pathway: pyridoxine 5'-phosphate from D-erythrose 4-phosphate
Step 3 of 5: phosphoserine transaminase (EC 2.6.1.52). Genes: serC (Lsan_0012, A0A0W0ZMM1)
  O-phospho-L-serine + 2-oxoglutarate = 3-phosphooxypyruvate + L-glutamate [RHEA:14329]
  4-(phosphooxy)-L-threonine + 2-oxoglutarate = (R)-3-hydroxy-2-oxo-4-phosphooxybutanoate + L-glutamate [RHEA:16573]
Step 4 of 5: 4-hydroxythreonine-4-phosphate dehydrogenase (EC 1.1.1.262). Genes: pdxA (Lsan_0608, A0A0W0ZC31)
  4-(phosphooxy)-L-threonine + NAD(+) = 3-amino-2-oxopropyl phosphate + CO2 + NADH [RHEA:32275]
Step 5 of 5: pyridoxine 5'-phosphate synthase (EC 2.6.99.2). Genes: pdxJ (Lsan_2223, A0A0W0YR47)
  3-amino-2-oxopropyl phosphate + 1-deoxy-D-xylulose 5-phosphate = pyridoxine 5'-phosphate + phosphate + 2 H2O + H(+) [RHEA:15265]
